Organism: Limoniibacter endophyticus. Proteins placed by automatic annotation (unreviewed entries).

Sub-pathway: XMP from xanthine
Step 1 of 1: xanthine phosphoribosyltransferase (EC 2.4.2.22); hypoxanthine phosphoribosyltransferase (EC 2.4.2.8). Genes: gpt (GCM10010136_25880, A0A8J3DIS8)
  XMP + diphosphate = xanthine + 5-phospho-alpha-D-ribose 1-diphosphate [RHEA:10800]
  GMP + diphosphate = guanine + 5-phospho-alpha-D-ribose 1-diphosphate [RHEA:25424]
  IMP + diphosphate = hypoxanthine + 5-phospho-alpha-D-ribose 1-diphosphate [RHEA:17973]

Pathway: XMP biosynthesis via salvage pathway (purine metabolism) in Limoniibacter endophyticus.
